(R)-pantothenate biosynthesis in Jeotgalibacillus malaysiensis

Class: Cofactor biosynthesis. Proteins placed by automatic annotation (unreviewed entries).

Sub-pathway: (R)-pantoate from 3-methyl-2-oxobutanoate
Step 1 of 2: 3-methyl-2-oxobutanoate hydroxymethyltransferase (EC 2.1.2.11). Genes: panB (JMA_19620, A0A0B5ATC6)
  (6R)-5,10-methylene-5,6,7,8-tetrahydrofolate + 3-methyl-2-oxobutanoate + H2O = 2-dehydropantoate + (6S)-5,6,7,8-tetrahydrofolate [RHEA:11824]
Step 2 of 2: 2-dehydropantoate 2-reductase (EC 1.1.1.169). Genes: JMA_07340 (A0A0B5AIZ3), JMA_15850 (A0A0B5AQH4)
  (R)-pantoate + NADP(+) = 2-dehydropantoate + NADPH + H(+) [RHEA:16233]

Sub-pathway: beta-alanine from L-aspartate
Step 1 of 1: aspartate 1-decarboxylase (EC 4.1.1.11). Genes: panD (JMA_19600, A0A0B5ARL5)
  L-aspartate + H(+) = beta-alanine + CO2 [RHEA:19497]

Sub-pathway: (R)-pantothenate from (R)-pantoate and beta-alanine
Step 1 of 1: pantoate--beta-alanine ligase (AMP-forming) (EC 6.3.2.1). Genes: panC (JMA_19610, A0A0B5ARS7)
  (R)-pantoate + beta-alanine + ATP = (R)-pantothenate + AMP + diphosphate + H(+) [RHEA:10912]
